# Carbohydrate metabolism > starch metabolism > biosynthesis > ISA1-ISA2 isoamylase-type starch debranching complex > component ISA2

Organism: Eucalyptus grandis
Source: MapMan bin assignment (PLAZA 5.0)

Genes assigned to this bin (1):
- LOC104426683 (isoamylase 2, chloroplastic)

Identifier: 3.2.2.6.2
Parent bin: Carbohydrate metabolism > starch metabolism > biosynthesis > ISA1-ISA2 isoamylase-type starch debranching complex
